A KEGG organism pathway
Organism: Corynebacterium axilliensis (Prokaryotes > Bacteria > Actinomycetota > Corynebacterium)
Projected from a reference pathway through KEGG orthologs, so not all of it need apply to this organism.
Only part of this genome's gene assignments is listed here.

[Reactions]
- NADP+ => NADPH. 6-Phospho-D-gluconate + NADP+ <=> D-Ribulose 5-phosphate + CO2 + NADPH + H+ (R01528, EC 1.1.1.44). Catalysed by 6-phosphogluconate dehydrogenase: gndA (ACKFR8_02835).

Name of this pathway: Glutathione metabolism - Corynebacterium axilliensis
KEGG pathway caxi00480
Class: Metabolism > Metabolism of other amino acids
